Reactions with no subsystem in gamma proteobacterium HdN1 (part 5 of 5)
Subsystem of Path2Models BMID000000141750, a genome-scale metabolic model of gamma proteobacterium HdN1. It holds 777 reactions and 500 genes.

reaction | equation | compartment | EC | gene rule | PMID
MNXR24323_i | RNase G degradation substrate mRNA <-> 2 a single-stranded RNA | intracellular | 3.1.26.12 | MetaCyc_GIWA_638_MONOMER or MetaCyc_GIWA_1710_MONOMER or MetaCyc_GIWA_3286_MONOMER or MetaCyc_GIWA_3372_MONOMER | -
MNXR19665_i | a tRNA precursor with a 5' extension and a short 3' extension <-> a single-stranded RNA + a tRNA precursor with a short 3' extension | intracellular | 3.1.26.5 | MetaCyc_GIWA_638_MONOMER or MetaCyc_GIWA_1710_MONOMER or MetaCyc_GIWA_3286_MONOMER or MetaCyc_GIWA_3864_MONOMER | -
MNXR19663_i | RNase III mRNA processing substrate <-> RNase III processing product mRNA + 2 a single-stranded RNA | intracellular | 3.1.26.3 | MetaCyc_GIWA_638_MONOMER or MetaCyc_GIWA_1710_MONOMER or MetaCyc_GIWA_3286_MONOMER or MetaCyc_GIWA_963_MONOMER or MetaCyc_GIWA_3414_MONOMER | -
MNXR38000_i | ribonucleoside diphosphate + an uncharged tRNA <-> a tRNA precursor with a short 3' extension + phosphate | intracellular | 2.7.7.56 | MetaCyc_GIWA_2811_MONOMER or MetaCyc_GIWA_532_MONOMER | -
MNXR38002_i | a tRNA precursor with a short 3' extension <-> an uncharged tRNA + a nucleoside monophosphate | intracellular | 3.1.13.5 | MetaCyc_GIWA_3286_MONOMER | -
MNXR36848_i | a nucleoside monophosphate <-> RNase II degradation substrate mRNA | intracellular | 3.1.13.1 | MetaCyc_GIWA_638_MONOMER or MetaCyc_GIWA_1710_MONOMER or MetaCyc_GIWA_3286_MONOMER | -
MNXR61655_i | H2O + a RNA-DNA hybrid <-> DNA + a nucleoside monophosphate | intracellular | 3.1.26.4 | MetaCyc_GIWA_2884_MONOMER | -
MNXR61639_i | H2O + oligonucleotide <-> a nucleoside monophosphate | intracellular | 3.1.13.3 | MetaCyc_GIWA_1937_MONOMER | -
MNXR61670_i | H2O + oligonucleotide <-> a nucleoside monophosphate + oligonucleotide | intracellular | 3.1.4.1 | MetaCyc_GIWA_3255_MONOMER | -
5'-ribonucleotide phosphohydrolase | H2O + a nucleoside monophosphate <-> ribonucleoside + phosphate | intracellular | 3.1.3.31, 3.1.3.5 | MetaCyc_GIWA_1719_MONOMER | -
MNXR36946_i | H2O + ribonucleoside triphosphate <-> H(+) + diphosphate(3-) + a nucleoside monophosphate | intracellular | 3.6.1.19 | MetaCyc_GIWA_1713_MONOMER | -
MNXR37948_i | DNA <-> a nucleoside monophosphate | intracellular | 3.1.11.- | MetaCyc_GIWA_1711_MONOMER | -
MNXR61637_i | H2O + single-stranded DNA <-> a single-stranded oligodeoxyribonucleotide + a nucleoside monophosphate | intracellular | 3.1.11.6 | MetaCyc_GIWA_3471_MONOMER | -
diphosphate phosphohydrolase | H(+) + 2 phosphate <-> diphosphate(3-) + H2O | intracellular | 3.6.1.1 | MetaCyc_GIWA_2728_MONOMER | -
MNXR22359_i | diphosphate(3-) + AMP + 3,24-dioxocholest-4-en-26-oyl-CoA <-> CoA + ATP + 3,24-dioxo-cholest-4-en-26-oate | intracellular | 6.2.1.- | - | -
MNXR55232_i | 2-Amino-4-hydroxy-6-hydroxymethyl-7,8-dihydropteridine diphosphate + 4-(β-D-ribofuranosyl)aminobenzene-5'-phosphate <-> 2 H(+) + diphosphate(3-) + 7,8-H2pterin-6-yl-methyl-4-(β-D-ribofuranosyl)aminobenzene 5'-phosphate | intracellular | - | MetaCyc_GIWA_877_MONOMER | -
MNXR55347_i | diphosphate(3-) + AMP + α-linolenoyl-CoA <-> CoA + ATP + alpha-linolenate | intracellular | 6.2.1.3 | MetaCyc_GIWA_2033_MONOMER or MetaCyc_GIWA_2785_MONOMER or MetaCyc_GIWA_1294_MONOMER or MetaCyc_GIWA_3425_MONOMER | -
MNXR62726_i | diphosphate(3-) + AMP + eicosapentaenoyl-CoA <-> CoA + all-cis-5,8,11,14,17-icosapentaenoate + ATP | intracellular | 6.2.1.3 | MetaCyc_GIWA_2033_MONOMER or MetaCyc_GIWA_2785_MONOMER or MetaCyc_GIWA_1294_MONOMER or MetaCyc_GIWA_3425_MONOMER | -
MNXR1994_i | caprate + CoA + ATP <-> diphosphate(3-) + AMP + decanoyl-CoA | intracellular | 6.2.1.3 | MetaCyc_GIWA_2033_MONOMER or MetaCyc_GIWA_2785_MONOMER | -
RXN66-483 | a 2-methyl branched 2,3,4-saturated fatty acid: + CoA + ATP <-> a 2-methyl branched 2,3,4-saturated fatty acyl-CoA: + diphosphate(3-) + AMP | intracellular | - | MetaCyc_GIWA_2033_MONOMER or MetaCyc_GIWA_2785_MONOMER | -
MNXR2015_i | diphosphate(3-) + AMP + linoleoyl-CoA(4-) <-> CoA + linoleate + ATP | intracellular | 6.2.1.3 | MetaCyc_GIWA_2033_MONOMER or MetaCyc_GIWA_2785_MONOMER or MetaCyc_GIWA_1294_MONOMER or MetaCyc_GIWA_3425_MONOMER | -
MNXR64141_i | diphosphate(3-) + AMP + a 3-methyl-branched 2,3,4-saturated fatty acyl-CoA <-> CoA + ATP + a 3-methyl-branched 2,3,4-saturated fatty acid | intracellular | 6.2.1.- | MetaCyc_GIWA_2033_MONOMER or MetaCyc_GIWA_2785_MONOMER | -
MNXR20176_i | a biotinylated [BCCP monomer] + diphosphate(3-) + AMP <-> a [biotin-carboxyl-carrier protein monomer] + ATP + biotin | intracellular | 6.3.4.15 | MetaCyc_GIWA_826_MONOMER | -
MNXR55353_i | diphosphate(3-) + (Z)-15-tetracosenoyl-CoA + AMP <-> CoA + ATP + nervonate | intracellular | 6.2.1.3 | MetaCyc_GIWA_2033_MONOMER or MetaCyc_GIWA_2785_MONOMER or MetaCyc_GIWA_1294_MONOMER or MetaCyc_GIWA_3425_MONOMER | -
RXN66-480 | phytenate: C20H37O2 + ATP + CoA <-> phytenoyl-CoA: C41H68N7O17P3S + AMP + diphosphate(3-) | intracellular | - | MetaCyc_GIWA_2033_MONOMER or MetaCyc_GIWA_2785_MONOMER or MetaCyc_GIWA_1294_MONOMER or MetaCyc_GIWA_3425_MONOMER | -
RXN66-484 | pristanate + CoA + ATP <-> pristanoyl-CoA + diphosphate(3-) + AMP | intracellular | - | MetaCyc_GIWA_2033_MONOMER or MetaCyc_GIWA_2785_MONOMER | -
MNXR22341_i | diphosphate(3-) + AMP + 3-[(3aS,4S,7aS)-7a-methyl-1,5-dioxo-octahydro-1H-inden-4-yl]propanoyl-CoA <-> CoA + ATP + 9,17-dioxo-1,2,3,4,10,19-hexanorandrostan-5-oate | intracellular | 6.2.1.3 | MetaCyc_GIWA_2033_MONOMER or MetaCyc_GIWA_2785_MONOMER or MetaCyc_GIWA_1294_MONOMER or MetaCyc_GIWA_3425_MONOMER | -
MNXR14612_i | diphosphate(3-) + RNA <-> RNA + ribonucleoside triphosphate | intracellular | 2.7.7.48, 2.7.7.6 | MetaCyc_GIWA_374_MONOMER or MetaCyc_GIWA_405_MONOMER | -
MNXR61660_i | RNA + H2O <-> a 3' phosphooligonucleotide + nucleoside 3'-phosphate | intracellular | 3.1.27.1, 3.1.27.5 | MetaCyc_GIWA_638_MONOMER or MetaCyc_GIWA_1710_MONOMER or MetaCyc_GIWA_3286_MONOMER | -
MNXR17217_i | RNA + ribonucleoside diphosphate <-> RNA + phosphate | intracellular | 2.7.7.56, 2.7.7.8 | MetaCyc_GIWA_2811_MONOMER or MetaCyc_GIWA_532_MONOMER or MetaCyc_GIWA_889_MONOMER | -
ATP:nucleoside-diphosphate phosphotransferase | H(+) + ATP + ribonucleoside diphosphate <-> ribonucleoside triphosphate + ADP | intracellular | 2.7.4.6 | MetaCyc_GIWA_2220_MONOMER | -
MNXR64146_i | diphosphate(3-) + AMP + a (R)-2-hydroxy straight chain 2,3,4-saturated fatty acyl CoA <-> CoA + ATP + a (R)-2-hydroxy straight chain 2,3,4-saturated fatty acid | intracellular | 6.2.1.- | - | -
GTP:GTP guanylyltransferase | 2 diphosphate(3-) + c-di-GMP(2-) <-> 2 GTP | intracellular | 2.7.7.65 | MetaCyc_GIWA_57_MONOMER or MetaCyc_GIWA_485_MONOMER or MetaCyc_GIWA_797_MONOMER or MetaCyc_GIWA_1347_MONOMER | -
MNXR63935_i | Dimethylallyl diphosphate + polynucleotide <-> diphosphate(3-) + a tRNA containing N6-dimethylallyladenosine | intracellular | 2.5.1.75 | MetaCyc_GIWA_2158_MONOMER | -
MNXR63932_i | H(+) + a 1,2-diacylglycerol-3-phosphate + CTP(3-) <-> diphosphate(3-) + a CDP-2,3,4-saturated-diacylglycerol | intracellular | 2.7.7.41 | MetaCyc_GIWA_791_MONOMER or MetaCyc_GIWA_2875_MONOMER | -
MNXR24306_i | a polycistronic tRNA precursor <-> a polycistronic tRNA precursor + a tRNA precursor with a 5' extension and a long 3' trailer | intracellular | 3.1.26.12 | MetaCyc_GIWA_638_MONOMER or MetaCyc_GIWA_1710_MONOMER or MetaCyc_GIWA_3286_MONOMER or MetaCyc_GIWA_3372_MONOMER | -
MNXR62633_i | H(+) + L-cysteine zwitterion + a sulfur acceptor <-> L-alanine zwitterion + S-sulfanyl-[acceptor] | intracellular | 2.8.1.7 | MetaCyc_GIWA_2170_MONOMER or MetaCyc_GIWA_2173_MONOMER or MetaCyc_GIWA_2218_MONOMER | -
MNXR62024_i | H(+) + isobutyryl-CoA + FAD <-> H(+) + FADH2 + methylacrylyl-CoA | intracellular | 1.3.8.- | MetaCyc_GIWA_1100_MONOMER | -
MNXR62029_i | H2O + methylacrylyl-CoA <-> 3-hydroxy-2-methylpropanoyl-CoA(4-) | intracellular | 4.2.1.17 | MetaCyc_GIWA_848_MONOMER or MetaCyc_GIWA_1099_MONOMER or MetaCyc_GIWA_1133_MONOMER or MetaCyc_GIWA_1214_MONOMER or MetaCyc_GIWA_2023_MONOMER or MetaCyc_GIWA_2303_MONOMER or MetaCyc_GIWA_2791_MONOMER | -
3-Hydroxy-2-methylpropanoyl-CoA hydrolase | H(+) + CoA + 3-hydroxy-2-isobutyrate <-> 3-hydroxy-2-methylpropanoyl-CoA(4-) + H2O | intracellular | 3.1.2.4 | MetaCyc_GIWA_2303_MONOMER | -
MNXR55516_i | Ubiquinone-8 + sn-glycerol 3-phosphate(2-) <-> ubiquinol-8 + glycerone phosphate | intracellular | 1.1.5.3, 1.1.99.5 | MetaCyc_GIWA_3274_MONOMER or MetaCyc_GIWA_3448_MONOMER | -
UDP-galactose:sn-glycerol-3-phosphate 2-alpha-D-galactosyltransferase | H(+) + UDP + 2-(alpha-D-galactosyl)-sn-glycerol 3-phosphate(2-) <-> sn-glycerol 3-phosphate(2-) + UDP-alpha-D-galactose | intracellular | 2.4.1.137 | MetaCyc_GIWA_3432_MONOMER | -
MNXR63856_i | sn-glycerol 1-phosphate(2-) + a diacylglycerol prolipoprotein <-> a prolipoprotein + sn-glycerol 3-phosphate(2-) | intracellular | - | MetaCyc_GIWA_144_MONOMER | -
MNXR61799_i | a prolipoprotein + H2O <-> a cleaved lipoprotein signal peptide + lipoprotein | intracellular | 3.4.23.36 | MetaCyc_GIWA_331_MONOMER | -
RXN-13805 | hexadecanedioyl-CoA: C37H60N7O19P3S + sn-glycerol 3-phosphate(2-) <-> CoA + 1-C16:0-DCA-2-LPA: C19H35O9P | intracellular | - | - | -
MNXR62026_i | (6S)-5,6,7,8-tetrahydrofolate + N-formylmethionyl-tRNA(fMet) <-> 10-formyltetrahydrofolate(2-) + L-methionyl-tRNA(fMet) | intracellular | 2.1.2.9 | MetaCyc_GIWA_3822_MONOMER | -
MNXR444_i | H2O + cis-aconitate(3-) <-> D-threo-isocitrate(3-) | intracellular | 4.2.1.3 | MetaCyc_GIWA_798_MONOMER or MetaCyc_GIWA_1685_MONOMER | -
RXN-14047 | citrate <-> D-threo-isocitrate(3-) | intracellular | - | MetaCyc_GIWA_798_MONOMER or MetaCyc_GIWA_1685_MONOMER | -
MNXR22911_i | H2O + a trans-2-enoyl-CoA <-> a (3R)-3-hydroxyacyl-CoA | intracellular | 4.2.1.119 | MetaCyc_GIWA_848_MONOMER or MetaCyc_GIWA_1099_MONOMER or MetaCyc_GIWA_1133_MONOMER or MetaCyc_GIWA_1214_MONOMER or MetaCyc_GIWA_2023_MONOMER or MetaCyc_GIWA_2303_MONOMER or MetaCyc_GIWA_2791_MONOMER | -
MNXR22956_i | a cis-2-enoyl-CoA + H2O <-> a (3R)-3-hydroxyacyl-CoA | intracellular | 4.2.1.17 | MetaCyc_GIWA_848_MONOMER or MetaCyc_GIWA_1099_MONOMER or MetaCyc_GIWA_1133_MONOMER or MetaCyc_GIWA_1214_MONOMER or MetaCyc_GIWA_2023_MONOMER or MetaCyc_GIWA_2303_MONOMER or MetaCyc_GIWA_2791_MONOMER | -
MNXR20332_i | a cis-3-enoyl-CoA <-> a trans-2-enoyl-CoA | intracellular | 5.3.3.8 | MetaCyc_GIWA_3090_MONOMER | -
MNXR21031_i | (5-hydroxyindol-3-yl)acetaldehyde + L-cysteine zwitterion <-> 5-hydroxyindole thiazolidine carboxylate + H2O | intracellular | - | - | -
citrate hydroxymutase | isocitrate(3-) <-> citrate | intracellular | 4.2.1.3 | HDN1F_07800 or HDN1F_16460 | -
3-isopropylmalate dehydratase | (2S)-2-isopropylmalate(2-) <-> (2R,3S)-3-isopropylmalate(2-) | intracellular | 4.2.1.33 | HDN1F_16190 or HDN1F_16200 or MetaCyc_GIWA_1658_MONOMER or MetaCyc_GIWA_1659_MONOMER | -
MNXR20312_i | a protein with oxidized disulfide bonds <-> a protein with reduced sulfide groups | intracellular | - | MetaCyc_GIWA_2142_MONOMER | -
MNXR9196_i | a 16S rRNA pseudouridine516 <-> a 16S rRNA uridine516 | intracellular | 5.4.99.19 | MetaCyc_GIWA_2100_MONOMER | -
MNXR24139_i | an AP(apurinic or apyrimidinic) site created by glycosylic bond cleavage <-> a damaged DNA (purine or pyrimidine) | intracellular | 3.2.2.23 | MetaCyc_GIWA_543_MONOMER or MetaCyc_GIWA_2094_MONOMER | -
MNXR20666_i | H2O + a protein-L-tyrosine phosphate <-> a [protein]-L-tyrosine + phosphate | intracellular | 3.1.3.48 | MetaCyc_GIWA_3370_MONOMER | -
MNXR23223_i | 2 H(+) + 24-methyldesmosterol <-> 24-epi-campesterol | intracellular | 1.3.-.- | - | -
MNXR20037_i | a cis-Δ3-decenoyl-[acp] <-> a trans-Δ2-decenoyl-[acp] | intracellular | 5.3.3.14 | - | -
MNXR63822_i | 2 H(+) + 2 a reduced cytochrome c2 + dimethyl sulfoxide <-> 2 an oxidized cytochrome c2 + H2O + dimethyl sulfide | intracellular | 1.8.2.4 | MetaCyc_GIWA_2054_MONOMER or MetaCyc_GIWA_2055_MONOMER or MetaCyc_GIWA_2056_MONOMER | -
MNXR20028_i | a 3'-terminal unsaturated sugar + a 5'-phosphopolynucleotide <-> a DNA containing abasic site | intracellular | 4.2.99.18 | MetaCyc_GIWA_3292_MONOMER | -
MNXR24324_i | AMP + RNase II substrate with no poly-A tail <-> RNase II poly-A substrate mRNA | intracellular | 3.1.13.1 | MetaCyc_GIWA_638_MONOMER or MetaCyc_GIWA_1710_MONOMER or MetaCyc_GIWA_3286_MONOMER | -
MNXR11325_i | H(+) + GMP(3-) + adenosylcobalamin 5'-phosphate <-> adenosylcobinamide-GDP + alpha-ribazole 5'-phosphate(2-) | intracellular | 2.7.8.26 | - | -
MNXR9339_i | H2O + adenosylcobalamin 5'-phosphate <-> adenosylcobalamin + phosphate | intracellular | 3.1.3.73 | MetaCyc_GIWA_837_MONOMER | -
MNXR22022_i | H2O + benzyl-6-hydroxy-2-cyclohexene-on-oyl <-> H(+) + benzyl alcohol + 6-hydroxy-2-cyclohexen-one-carboxylate | intracellular | 3.1.1.1 | MetaCyc_GIWA_921_MONOMER or MetaCyc_GIWA_928_MONOMER or MetaCyc_GIWA_1278_MONOMER or MetaCyc_GIWA_427_MONOMER | -
MNXR22021_i | H2O + salicyl-6-hydroxy-2-cyclohexene-on-oyl <-> H(+) + salicyl alcohol + 6-hydroxy-2-cyclohexen-one-carboxylate | intracellular | 3.1.1.1 | MetaCyc_GIWA_921_MONOMER or MetaCyc_GIWA_928_MONOMER or MetaCyc_GIWA_1278_MONOMER or MetaCyc_GIWA_427_MONOMER | -
MNXR48354_i | a tRNA pseudouridine38-40 <-> a tRNA uridine38-40 | intracellular | 5.4.99.12 | MetaCyc_GIWA_887_MONOMER or MetaCyc_GIWA_1665_MONOMER or MetaCyc_GIWA_2913_MONOMER | -
MNXR24228_i | GlcNAc-1,6-anhMurNAc-L-Ala-γ-D-Glu-DAP-D-Ala + H2O <-> N-acetyl-β-D-glucosamine(anhydrous)-N-acetylmuramate + L-alanyl-gamma-D-glutamyl-meso-diaminopimelate-D-alanine | intracellular | 3.5.1.28 | MetaCyc_GIWA_785_MONOMER or MetaCyc_GIWA_1940_MONOMER | -
beta-Lactamhydrolase | beta-lactam + H2O <-> a substituted β-amino acid | intracellular | 3.5.2.6 | MetaCyc_GIWA_40_MONOMER or MetaCyc_GIWA_1438_MONOMER or MetaCyc_GIWA_2825_MONOMER | -
MNXR62226_i | glycolaldehyde + 2-amino-6-(hydroxymethyl)-7,8-dihydropteridin-4-ol <-> 7,8-dihydromonapterin | intracellular | 4.1.2.25 | MetaCyc_GIWA_2809_MONOMER | -
RXN-14006 | S-methyl-5-thio-D-ribulose 1-phosphate(2-) <-> 1-methylthio-xylulose 5-phosphate: C6H11O7PS | intracellular | - | - | -
MNXR63873_i | single-stranded DNA <-> a short RNA Segment | intracellular | 2.7.7.- | MetaCyc_GIWA_2804_MONOMER | -
MNXR64183_i | 3-oxo-Delta(4)-steroid <-> a 3-oxo-δ5-steroid | intracellular | 5.3.3.1 | MetaCyc_GIWA_278_MONOMER | -
MNXR22368_i | 3-oxo-24-ethyl-cholest-5-ene <-> 3-oxo-24-ethyl-cholest-4-ene | intracellular | 5.3.3.1 | MetaCyc_GIWA_278_MONOMER | -
MNXR24683_i | 17alpha-hydroxyprogesterone <-> 17alpha-hydroxypregn-5-ene-3,20-dione | intracellular | 5.3.3.1 | MetaCyc_GIWA_278_MONOMER | -
MNXR14470_i | H2O + nigerose <-> 2 alpha-D-glucose | intracellular | 3.2.1.-, 3.2.1.20, 3.2.1.3 | MetaCyc_GIWA_3807_MONOMER | -
MNXR24685_i | progesterone <-> pregn-5-ene-3,20-dione | intracellular | 5.3.3.1 | MetaCyc_GIWA_278_MONOMER | -
MNXR49662_i | cellodextrin <-> cellulose + H2O | intracellular | 3.2.1.4 | MetaCyc_GIWA_3807_MONOMER | -
(S)-4-Hydroxymandelate racemase | (S)-4-hydroxymandelate <-> (R)-4-hydroxymandelate | intracellular | 5.1.2.2 | MetaCyc_GIWA_1117_MONOMER | -
MNXR19655_i | DNA combined with exogenous DNA to form a recombinational junction <-> resolution of recombinational junction formation of two intact strands | intracellular | 3.1.22.4 | MetaCyc_GIWA_3745_MONOMER | -
MNXR62606_i | H2O + Asn-tRNA(Asn) <-> 2 H(+) + L-asparagine zwitterion + tRNA(Asn) | intracellular | 3.1.1.29 | MetaCyc_GIWA_1893_MONOMER | -
MNXR61873_i | H2O + N-substituted aminoacyl-tRNA <-> an N-substituted amino acid + polynucleotide | intracellular | 3.1.1.29 | MetaCyc_GIWA_1893_MONOMER | -
L-Leucyl-tRNA:protein leucyltransferase | Leu-tRNA(Leu) + protein polypeptide chain <-> L-leucyl-protein + polynucleotide | intracellular | 2.3.2.6 | MetaCyc_GIWA_1611_MONOMER | -
MNXR63853_i | polynucleotide <-> tRNA containing 5,6-dihydrouridine | intracellular | - | MetaCyc_GIWA_2717_MONOMER or MetaCyc_GIWA_3437_MONOMER | -
MNXR24217_i | a peptidoglycan polymer <-> a peptidoglycan polymer with GlcNAc end + a peptidoglycan polymer with 1,6-anhydromuropeptide end | intracellular | 3.2.1.- | MetaCyc_GIWA_458_MONOMER or MetaCyc_GIWA_2826_MONOMER or MetaCyc_GIWA_3628_MONOMER | -
MNXR63871_i | ADP + single-stranded DNA + phosphate <-> a supercoiled duplex DNA + ATP | intracellular | - | MetaCyc_GIWA_418_MONOMER or MetaCyc_GIWA_598_MONOMER or MetaCyc_GIWA_1923_MONOMER or MetaCyc_GIWA_2359_MONOMER or MetaCyc_GIWA_2449_MONOMER or MetaCyc_GIWA_3583_MONOMER | -
MNXR61838_i | ATP + double-stranded DNA <-> a negatively supercoiled DNA + ADP + phosphate | intracellular | 5.99.1.3 | MetaCyc_GIWA_4_MONOMER or MetaCyc_GIWA_867_MONOMER or MetaCyc_GIWA_1050_MONOMER | -
MNXR20040_i | a negatively supercoiled DNA <-> a relaxed DNA | intracellular | 5.99.1.2 | MetaCyc_GIWA_867_MONOMER or MetaCyc_GIWA_1320_MONOMER or MetaCyc_GIWA_37_MONOMER | -
(2S)-2-Methylacyl-CoA 2-epimerase | (2R)-2-methylacyl-CoA <-> (2S)-2-methylacyl-CoA | intracellular | 5.1.99.4 | MetaCyc_GIWA_1037_MONOMER | -
MNXR24194_i | a DNA segment <-> a DNA segment in reverse orientation | intracellular | 5.99.1.- | MetaCyc_GIWA_999_MONOMER | -
MNXR63918_i | H2O + 3-trans,5-cis-tetradecadienoyl-CoA <-> H(+) + CoA + 3-trans,5-cis-tetradecadienoate | intracellular | 3.1.2.- | MetaCyc_GIWA_698_MONOMER or MetaCyc_GIWA_2732_MONOMER | -
MNXR49336_i | peptidylproline (ω = 180) <-> peptidylproline (ω = 0) | intracellular | 5.2.1.8 | MetaCyc_GIWA_332_MONOMER or MetaCyc_GIWA_1363_MONOMER or MetaCyc_GIWA_1694_MONOMER or MetaCyc_GIWA_1700_MONOMER or MetaCyc_GIWA_2117_MONOMER or MetaCyc_GIWA_2127_MONOMER or MetaCyc_GIWA_3645_MONOMER or MetaCyc_GIWA_1689_MONOMER or MetaCyc_GIWA_3468_MONOMER | -
RXN-13908 | 10-formyltetrahydrofolate-4a-carbinolamine: C20H21N7O8 <-> q-10-formyldihydrofolate: C20H19N7O7 + H2O | intracellular | - | MetaCyc_GIWA_2116_MONOMER | -
MNXR56026_i | H(+) + UDP-N-acetylmuramoyl-L-alanyl-D-gamma-glutamyl-meso-2,6-diaminoheptanedioate(4-) + ADP + phosphate <-> ATP + UDP-N-acetyl-alpha-D-muramate + L-Ala-D-Glu-meso-A2pm | intracellular | 6.3.2.- | MetaCyc_GIWA_2730_MONOMER | -
RXN-14026 | CMP + H2O <-> cytidine + phosphate | intracellular | - | MetaCyc_GIWA_1719_MONOMER | -
MNXR62778_i | H(+) + H2O + N-methylmyosmine <-> H(+) + pseudooxynicotine | intracellular | - | - | -
Oligoglycosylglucosylceramide glycohydrolase | H2O + oligoglycosylglucosylceramide <-> starch + N-acylsphingosine | intracellular | 3.2.1.123 | MetaCyc_GIWA_903_MONOMER | -
MNXR62102_i | ATP + cob(I)yrinate a,c-diamide <-> adenosylcob(III)yrinate a,c-diamide + triphosphate(4-) | intracellular | 2.5.1.17 | MetaCyc_GIWA_840_MONOMER or MetaCyc_GIWA_2674_MONOMER | -
MNXR62348_i | a peptidoglycan dimer (meso-diaminopimelate containing) + 2 H2O <-> a peptidoglycan with D,D cross-links (meso-diaminopimelate containing) + 2 D-alanine zwitterion + Undecaprenyl diphosphate | intracellular | 3.4.16.4 | MetaCyc_GIWA_2599_MONOMER | -
UDP-N-acetylmuramoyl-L-alanyl-D-glutamyl-6-carboxy-L-lysyl-D-alanyl-D-alanine carboxypeptidase | D-alanine zwitterion + UDP-N-acetylmuramoyl-L-alanyl-D-glutamyl-meso-2,6-diaminoheptanedioate-D-alanine(4-) <-> UDP-N-acetylmuramoyl-L-alanyl-D-glutamyl-6-carboxy-L-lysyl-D-alanyl-D-alanine + H2O | intracellular | 3.4.17.8 | MetaCyc_GIWA_456_MONOMER or MetaCyc_GIWA_2599_MONOMER | -
MNXR62278_i | H(+) + a peptidoglycan with D,D cross-link (S. aureus) + 4 D-alanine zwitterion + Undecaprenyl diphosphate <-> 2 a peptidoglycan dimer (S. aureus) + 3 H2O | intracellular | 3.4.16.4 | MetaCyc_GIWA_2599_MONOMER | -
MNXR62347_i | H(+) + a peptidoglycan dimer (S. aureus) + Undecaprenyl diphosphate <-> 2 undecaprenyldiphospho-N-acetyl-(N-acetylglucosaminyl)muramoyl-L-alanyl-D-isoglutaminyl-(glycyl)5-L-lysyl-D-alanyl-D-alanine | intracellular | 2.4.1.129 | MetaCyc_GIWA_683_MONOMER | -
MNXR62358_i | H(+) + a peptidoglycan with D,D cross-link (E. faecium) + 4 D-alanine zwitterion + Undecaprenyl diphosphate <-> 2 a peptidoglycan dimer (E. faeciums) + 3 H2O | intracellular | 3.4.16.4 | MetaCyc_GIWA_2599_MONOMER | -
MNXR62357_i | H(+) + a peptidoglycan dimer (E. faeciums) + Undecaprenyl diphosphate <-> 2 N-acetylmuramoyl-L-alanyl-D-isoglutaminyl-N-(β-D-asparaginyl)-L-lysyl-D-alanyl-D-alanine-diphosphoundecaprenyl-N-acetylglucosamine | intracellular | 2.4.1.129 | MetaCyc_GIWA_683_MONOMER | -
MNXR19851_i | D-alanine zwitterion + a N-acetylglucosamine--N-acetylmuramyl-(tetrapeptide) pyrophosphoryl-undecaprenol <-> a lipid II + H2O | intracellular | 3.4.16.4 | MetaCyc_GIWA_2599_MONOMER | -
MNXR35070_i | D-alanine zwitterion + UDP-N-acetylmuramoyl-L-alanyl-γ-D-glutamyl-L-lysyl-D-alanine <-> UDP-N-acetylmuramoyl-L-alanyl-gamma-D-glutamyl-L-lysyl-D-alanyl-D-alanine(3-) + H2O | intracellular | 3.4.17.14 | MetaCyc_GIWA_2599_MONOMER | -
MNXR21182_i | 4 H2O + 2 a peptidoglycan dimer (mycobacteria) <-> H(+) + a peptidoglycan with D,D cross-links (mycobacteria) + 4 D-alanine zwitterion + ω, mono-trans,octa-cis-decaprenyl diphosphate | intracellular | - | - | -
MNXR21372_i | H(+) + ω, mono-trans,octa-cis-decaprenyl diphosphate + a peptidoglycan dimer (mycobacteria) <-> 2 N-acetylglucosamine--N-acetylmuramyl-(pentapeptide) pyrophosphoryl-decaprenol | intracellular | 2.4.1.- | - | -
MNXR21181_i | 4 H2O + 2 a peptidoglycan dimer (mycobacteria) <-> H(+) + a peptidoglycan with L,D cross-links (mycobacteria) + 4 D-alanine zwitterion + ω, mono-trans,octa-cis-decaprenyl diphosphate | intracellular | - | - | -
MNXR61525_i | undecaprenyldiphosphonato-N-acetyl-(N-acetylglucosaminyl)muramoyl-L-alanyl-gamma-D-glutamyl-L-lysyl-D-alanyl-D-alanine + peptidoglycan <-> peptidoglycan + Undecaprenyl diphosphate | intracellular | 2.4.1.129 | MetaCyc_GIWA_683_MONOMER | -
MNXR63920_i | H(+) + a peptidoglycan dimer (meso-diaminopimelate containing) + Undecaprenyl diphosphate <-> 2 N-acetylmuramoyl-L-alanyl-D-glutamyl-meso-2,6-diaminopimelyl-D-alanyl-D-alanine-diphosphoundecaprenyl-N-acetylglucosamine | intracellular | 2.4.1.129 | MetaCyc_GIWA_683_MONOMER | -
MNXR62355_i | H(+) + a peptidoglycan dimer (tetrapeptide) + Undecaprenyl diphosphate <-> 2 N-acetylmuramoyl-L-alanyl-D-isoglutaminyl-N-(β-D-asparaginyl)-L-lysyl-D-alanine-diphosphoundecaprenyl-N-acetylglucosamine | intracellular | 2.4.1.129 | MetaCyc_GIWA_683_MONOMER | -
MNXR63919_i | 3-trans,5-cis-tetradecadienoyl-CoA <-> 2-trans,5-cis-tetradecadienoyl-CoA | intracellular | - | - | -
MNXR24269_i | H2O + 2-trans,5-cis-tetradecadienoyl-CoA <-> 3-hydroxy-5-cis-tetradecenoyl-CoA | intracellular | - | MetaCyc_GIWA_848_MONOMER or MetaCyc_GIWA_1099_MONOMER or MetaCyc_GIWA_1133_MONOMER or MetaCyc_GIWA_1214_MONOMER or MetaCyc_GIWA_2023_MONOMER or MetaCyc_GIWA_2303_MONOMER or MetaCyc_GIWA_2791_MONOMER | -
MNXR62919_i | H2O + phosphatidylglycerophosphate (1-octadecenoyl(9Z), 2-palmitoyl) <-> phosphate + 1-18:1-2-16:0-phosphatidylglycerol | intracellular | 3.1.3.27 | MetaCyc_GIWA_2595_MONOMER | -
MNXR20334_i | CoA + an apo aryl-carrier protein + APO-ENTB <-> ENTB-CPLX + a holo aryl-carrier protein + adenosine 3',5'-bisphosphate | intracellular | - | MetaCyc_GIWA_3524_MONOMER | -
MNXR21150_i | CoA + VC0771-MONOMER <-> CPLX-7944 + adenosine 3',5'-bisphosphate | intracellular | - | MetaCyc_GIWA_3524_MONOMER | -
MNXR23644_i | phosphate + 2-epi-5-epi-valiolone <-> sedoheptulose 7-phosphate(2-) | intracellular | - | MetaCyc_GIWA_1423_MONOMER | -
D-glycero-beta-D-manno-heptose-7-phosphate aldose-ketose-isomerase | sedoheptulose 7-phosphate(2-) <-> D-glycero-D-manno-heptose 7-phosphate | intracellular | 5.3.1.28 | MetaCyc_GIWA_675_MONOMER | -
MNXR56429_i | H(+) + serine zwitterion + phosphate <-> H(+) + O-phosphonatooxyserine(2-) + H2O | intracellular | 3.1.3.3 | MetaCyc_GIWA_3147_MONOMER or MetaCyc_GIWA_872_MONOMER | -
MNXR9193_i | a tRNA pseudouridine32 <-> a tRNA uridine32 | intracellular | 5.4.99.28 | MetaCyc_GIWA_346_MONOMER | -
MNXR9197_i | a 23S rRNA pseudouridine2457 <-> a 23S rRNA uridine2457 | intracellular | 5.4.99.20 | MetaCyc_GIWA_346_MONOMER | -
MNXR9199_i | a pseudouridine2605 in 23S rRNA <-> a 23S rRNA uridine2605 | intracellular | 5.4.99.22 | MetaCyc_GIWA_346_MONOMER | -
MNXR62032_i | (S)-methylmalonyl-CoA <-> (R)-methylmalonyl-CoA | intracellular | 5.1.99.1 | - | -
MNXR21745_i | a 23S rRNA pseudouridine955/2504/2580 <-> a 23S rRNA uridine955/2504/2580 | intracellular | 5.4.99.24 | MetaCyc_GIWA_346_MONOMER | -
MNXR9198_i | a 23S rRNA pseudouridine2604 <-> a uridine2604 in 23S rRNA | intracellular | 5.4.99.21 | MetaCyc_GIWA_346_MONOMER | -
MNXR21744_i | a 23S rRNA pseudouridine1911/1915/1917 <-> a 23S rRNA uridine1911/1915/1917 | intracellular | 5.4.99.23 | MetaCyc_GIWA_346_MONOMER | -
MNXR24190_i | a 3' half-tRNA molecule with a hydroxyl on its 5' end <-> a ligated tRNA | intracellular | 6.5.1.- | MetaCyc_GIWA_302_MONOMER | -
MNXR63492_i | myo-inositol + D-galactosylononitol <-> 1D-4-O-methyl-myo-inositol + galactinol | intracellular | 2.4.1.- | MetaCyc_GIWA_3432_MONOMER | -
MNXR24206_i | an insertion sequence element IS30 <-> an insertion sequence IS30 with integrated transposon | intracellular | 2.7.7.- | MetaCyc_GIWA_203_MONOMER or MetaCyc_GIWA_214_MONOMER or MetaCyc_GIWA_505_MONOMER or MetaCyc_GIWA_1165_MONOMER or MetaCyc_GIWA_1771_MONOMER or MetaCyc_GIWA_1775_MONOMER or MetaCyc_GIWA_1987_MONOMER or MetaCyc_GIWA_2497_MONOMER or MetaCyc_GIWA_2626_MONOMER or MetaCyc_GIWA_3171_MONOMER or MetaCyc_GIWA_3180_MONOMER | -
MNXR49556_i | an epoxyqueuosine34 in tRNA <-> queuosine at position 34 of a tRNA | intracellular | - | MetaCyc_GIWA_514_MONOMER | -
MNXR20475_i | H(+) + a kanamycin-3-phosphate + ADP <-> kanamycins + ATP | intracellular | 2.7.1.95 | MetaCyc_GIWA_31_MONOMER or MetaCyc_GIWA_227_MONOMER or MetaCyc_GIWA_2252_MONOMER | -
MNXR24216_i | 3-methyladenine + a DNA containing a purinic site <-> a DNA with alkylated adenine + H2O | intracellular | 3.2.2.20 | MetaCyc_GIWA_2919_MONOMER | -
MNXR20792_i | (S)-4,5-dihydroxypentane-2,3-dione <-> (2S,4S)-2-methyl-2,4-dihydroxydihydrofuran-3-one | intracellular | - | - | -
MNXR20794_i | H2O + (2S,4S)-2-methyl-2,4-dihydroxydihydrofuran-3-one <-> (2S,4S)-2-methyl-2,3,3,4-tetrahydroxytetrahydrofuran | intracellular | - | - | -
MNXR2316_i | (6R)-5,10-methenyltetrahydrofolate + ADP + phosphate <-> (6S)-5-formyltetrahydrofolate(2-) + ATP | intracellular | 6.3.3.2 | MetaCyc_GIWA_125_MONOMER | -
MNXR63002_i | 2-Hydroxy-2,4-pentadienoate <-> (3Z)-2-oxopent-3-enoate | intracellular | - | - | -
MNXR24096_i | H(+) + 3-isopropenyl-6-oxoheptanoate <-> 7-hydroxy-4-isopropenyl-7-methyloxepan-2-one | intracellular | 1.14.13.105 | - | -
MNXR62124_i | (S)-4,5-dihydroxypentane-2,3-dione <-> (2R,4S)-2-methyl-2,4-dihydroxydihydrofuran-3-one | intracellular | - | - | -
MNXR62125_i | H2O + (2R,4S)-2-methyl-2,4-dihydroxydihydrofuran-3-one <-> (2R,4S)-2-methyltetrahydrofuran-2,3,3,4-tetrol | intracellular | - | - | -
MNXR63184_i | 2-acylglycerol <-> a monoacylglycerol | intracellular | - | - | -
MNXR37313_i | beta-D-glucose 1-phosphate(2-) <-> alpha-D-glucose 1-phosphate(2-) | intracellular | - | - | -
MNXR61951_i | H(+) + dTDP + alpha-D-FucNAc4-(1->4)-beta-D-ManNAcA-(1->4)-D-GlcNAc-undecaprenyl diphosphate <-> beta-D-ManNAcA-(1->4)-alpha-D-GlcNAc-1-diphospho-ditrans,octacis-undecaprenol + dTDP-4-acetamido-4,6-dideoxy-D-galactose | intracellular | 2.4.1.- | - | -
MNXR62925_i | 2,6-dioxo-6-phenylhexa-3-enoate <-> 2,6-Dioxo-6-phenylhexa-3-enoate | intracellular | - | - | -
BIOMASS_REACTION | glycine + L-tyrosine zwitterion + L-aspartate(1-) + L-lysinium(1+) + L-threonine zwitterion + L-isoleucine zwitterion + L-leucine zwitterion + L-valine zwitterion + L-argininium(1+) + L-asparagine zwitterion + glutamate(1-) + L-glutamine zwitterion + L-proline + L-histidine zwitterion + L-alanine zwitterion + L-serine + L-cysteine zwitterion + L-methionine zwitterion + L-phenylalanine + L-tryptophan zwitterion + AMP + GMP(3-) + CMP + UMP(2-) + dAMP + dGMP(2-) + dCMP(2-) + dTMP + glycogen + ATP -> ADP + phosphate + biomass | biomass | - | - | -
MNXR20341_i | H2O + long chain polyphosphate <-> long chain polyphosphate + phosphate | intracellular | 3.6.1.11 | MetaCyc_GIWA_111_MONOMER | -
MNXR20651_i | ATP + long chain polyphosphate <-> long chain polyphosphate + ADP | intracellular | 2.7.4.1 | MetaCyc_GIWA_3664_MONOMER | -
MNXR5103_i | H(+) + thiamine(1+) monophosphate(2-) + ADP <-> ATP + thiamine(1+) | intracellular | 2.7.1.89 | - | -
ATP:protein phosphotransferase | ATP + protein polypeptide chain <-> a phosphoprotein + ADP | intracellular | 2.7.1.13, 2.7.11.1, 2.7.11.10, 2.7.11.11, 2.7.11.12, 2.7.11.13, 2.7.11.17, 2.7.11.21, 2.7.11.22, 2.7.11.24, 2.7.11.25, 2.7.11.30, 2.7.11.8, 2.7.11.9, 2.7.12.1, 2.7.12.2 | MetaCyc_GIWA_412_MONOMER or MetaCyc_GIWA_1160_MONOMER or MetaCyc_GIWA_2953_MONOMER or MetaCyc_GIWA_3537_MONOMER | -
Phosphoprotein phosphohydrolase | H2O + a phosphoprotein <-> protein polypeptide chain + phosphate | intracellular | 3.1.3.16 | MetaCyc_GIWA_2185_MONOMER | -
MNXR61880_i | protein polypeptide chain + Arg-tRNA(Arg) <-> tRNA(Arg) + a [protein]-L-arginine | intracellular | 2.3.2.8 | MetaCyc_GIWA_1610_MONOMER | -